# lateral medullary syndrome

Organism: Mus musculus
Source: Rat Genome Database disease ontology annotations
Evidence codes: ISO sequence orthology

A brain stem infarction that is characterized by hoarseness, dizziness, nausea, located in the lateral part of the medulla oblongata that develops from a blockage in the posterior inferior cerebellar artery or one of its branches or of the vertebral artery, has symptom vertigo, has symptom ipsilateral cerebellar signs, has symptom contralateral sensory deficits of limbs and torso, has symptom ipsilateral sensory deficits of face, has symptom laryngeal, pharyngeal, and palatal hemiparalysis, has symptom ipsilateral Horner's syndrome.

Genes annotated directly (1):
- Fshb (follicle stimulating hormone beta): ISO from CTD PMID:17344003

Identifier: DOID:3522
Synonyms: Dorsolateral Medullary Syndrome; Lateral Bulbar Syndrome; lateral medullary syndromes; Posterior Inferior Cerebellar Artery Syndrome; Vieseaux Wallenberg Syndrome; Wallenberg's Syndrome
Parent terms: is a syndrome; is a brain stem infarction
